L-proline biosynthesis in Flavobacterium akiainvivens

Class: Amino-acid biosynthesis. Proteins placed by automatic annotation (unreviewed entries).

Sub-pathway: L-proline from L-glutamate 5-semialdehyde
Step 1 of 1: pyrroline-5-carboxylate reductase (EC 1.5.1.2). Genes: proC (AM493_13095, A0A0M9VIX5)
  L-proline + NAD(+) = (S)-1-pyrroline-5-carboxylate + NADH + 2 H(+) [RHEA:14105]
  L-proline + NADP(+) = (S)-1-pyrroline-5-carboxylate + NADPH + 2 H(+) [RHEA:14109]

Not placed at a step:
Other members. Genes: rocD (AM493_03485, A0A0M8MFJ5)
